Chromatin organisation > nucleosome remodeling > SWR1 chromatin remodeling complex > component SWC6
Digitaria exilis, MapMan bin assignment (PLAZA 5.0)

Identifier: 12.4.4.3
Parent bin: Chromatin organisation > nucleosome remodeling > SWR1 chromatin remodeling complex

Genes assigned to this bin (2):
- Dexi9A01G0045920
- Dexi9B01G0045220
